Organism: Caballeronia hypogeia. Proteins placed by automatic annotation (unreviewed entries).

Sub-pathway: L-glutamate and succinate from L-arginine
Step 2 of 5: N-succinylarginine dihydrolase (EC 3.5.3.23). Genes: astB (AWB79_01236, A0A157ZSQ7)
  N(2)-succinyl-L-arginine + 2 H2O + 2 H(+) = N(2)-succinyl-L-ornithine + 2 NH4(+) + CO2 [RHEA:19533]
Step 4 of 5: succinylglutamate-semialdehyde dehydrogenase (EC 1.2.1.71). Genes: astD (AWB79_01237, A0A157ZR61)
  N-succinyl-L-glutamate 5-semialdehyde + NAD(+) + H2O = N-succinyl-L-glutamate + NADH + 2 H(+) [RHEA:10812]
Step 5 of 5: succinylglutamate desuccinylase (EC 3.5.1.96). Genes: astE (AWB79_01235, A0A157ZSP7)
  N-succinyl-L-glutamate + H2O = L-glutamate + succinate [RHEA:15169]

Pathway: L-arginine degradation via AST pathway (amino-acid degradation) in Caballeronia hypogeia.
